Organism: Lactuca sativa
Source: MapMan bin assignment (PLAZA 5.0)

Genes assigned to this bin (1):
- Lsat_1_v5_gn_5_15901

MapMan bin: Cell cycle organisation > mitosis and meiosis > chromosome segregation > kinetochore proteins > NDC80 outer kinetochore complex > component SPC25
Identifier: 13.3.2.3.2.3
Parent bin: Cell cycle organisation > mitosis and meiosis > chromosome segregation > kinetochore proteins > NDC80 outer kinetochore complex
